Organism: Arachis duranensis
Source: PlantRegMap
Method: promoter scan with the factor's binding motif, no further support

Genes with the motif in their promoter (365):
Aradu.04BLT, Aradu.0572C, Aradu.05WY1, Aradu.06C7F, Aradu.07ABD, Aradu.07C2C, Aradu.08F2G, Aradu.09ZF3, Aradu.0A7D1, Aradu.0GA7N, Aradu.0J9SH, Aradu.0N1XE, Aradu.0UC7C, Aradu.11S89, Aradu.15UD3, Aradu.1659P, Aradu.172X3, Aradu.1BC5C, Aradu.1E0KB, Aradu.1N7JL, Aradu.1N8DM, Aradu.1PV8X, Aradu.1S9TS, Aradu.1YQ1J, Aradu.24BNI,
Aradu.24QJT, Aradu.24SCU, Aradu.26REA, Aradu.274X2, Aradu.27VHF, Aradu.2932U, Aradu.2D3DY, Aradu.2H5VI, Aradu.2T2KV, Aradu.2W8YR, Aradu.2YJ98, Aradu.2Z0LN, Aradu.3127Y, Aradu.31B4W, Aradu.31ZLJ, Aradu.347A2, Aradu.37F30, Aradu.3824G, Aradu.38NGR, Aradu.39755, Aradu.397HA, Aradu.39BYP, Aradu.3C9Y1, Aradu.3HS86, Aradu.3IM1W,
Aradu.3M1UG, Aradu.3P8T6, Aradu.3WM6G, Aradu.3Y5T4, Aradu.44DMI, Aradu.45VYL, Aradu.46JIY, Aradu.476KN, Aradu.48GRH, Aradu.4N3TL, Aradu.52T5J, Aradu.54E1H, Aradu.54E80, Aradu.56I5W, Aradu.5807D, Aradu.5861C, Aradu.595BH, Aradu.59FK4, Aradu.5F8QQ, Aradu.5PD1B, Aradu.5V20C, Aradu.5Z7UX, Aradu.62EJU, Aradu.63EET, Aradu.67IGJ,
Aradu.692DC, Aradu.69KPA, Aradu.6DS4G, Aradu.6G6CR, Aradu.6GG4G, Aradu.6L2YS, Aradu.6X22V, Aradu.74JTE, Aradu.74USF, Aradu.77XML, Aradu.78CQ3, Aradu.79MUY, Aradu.7A2KY, Aradu.7G0Q2, Aradu.7J2XB, Aradu.7MM34, Aradu.80RUZ, Aradu.816TZ, Aradu.81HJM, Aradu.8202X, Aradu.82412, Aradu.83I6G, Aradu.860MI, Aradu.8HA96, Aradu.8PV0T,
Aradu.90QAV, Aradu.944BF, Aradu.94SUA, Aradu.95F2Q, Aradu.965KK, Aradu.99RIP, Aradu.9I2P6, Aradu.9IL6R, Aradu.9T44T, Aradu.9T4H8, Aradu.9V5IY, Aradu.A059P, Aradu.A36AV, Aradu.A55NQ, Aradu.A58GQ, Aradu.A61BU, Aradu.A7NLV, Aradu.AB7HK, Aradu.AE07K, Aradu.AHC75, Aradu.AL952, Aradu.AQJ6I, Aradu.AV6RW, Aradu.AV8DM, Aradu.AY1JG,
Aradu.AYC9R, Aradu.B0JG0, Aradu.B3FHJ, Aradu.B5KFV, Aradu.B5TNQ, Aradu.B8HUR, Aradu.BA57L, Aradu.BC16K, Aradu.BE7PX, Aradu.BJ6H4, Aradu.BU6Y2, Aradu.BV47B, Aradu.BZ12G, Aradu.C0KMT, Aradu.C162V, Aradu.C19JT, Aradu.C2DIQ, Aradu.C2R81, Aradu.C6KKN, Aradu.C6N0B, Aradu.C7QG4, Aradu.CAH9K, Aradu.CAS0A, Aradu.CDT2R, Aradu.CGI0G,
Aradu.CH2I6, Aradu.CJA4E, Aradu.CLH86, Aradu.CN8G0, Aradu.CSH6U, Aradu.CW86R, Aradu.CX4EU, Aradu.D087C, Aradu.D3A4D, Aradu.D4N6E, Aradu.D8TXM, Aradu.DL649, Aradu.DW7PG, Aradu.E0BRE, Aradu.E1M4X, Aradu.E1ZU5, Aradu.E3V9F, Aradu.E4Q6C, Aradu.E6XUP, Aradu.EF798, Aradu.EJ5FF, Aradu.ELH9M, Aradu.EWB7B, Aradu.F3LY6, Aradu.F4EXD,
Aradu.F4M5D, Aradu.F58UL, Aradu.F5BID, Aradu.F64Z1, Aradu.F65Q6, Aradu.FXD3B, Aradu.G0PCV, Aradu.G2S5J, Aradu.G3JIV, Aradu.GDA41, Aradu.GE5ZY, Aradu.GWQ57, Aradu.H1R88, Aradu.H5GIM, Aradu.H9EKZ, Aradu.H9WXZ, Aradu.HCP4Z, Aradu.HM1GB, Aradu.I2A4P, Aradu.I58IZ, Aradu.I8CUJ, Aradu.I9N63, Aradu.IA0IY, Aradu.IHD87, Aradu.ILY00,
Aradu.ITV20, Aradu.IZ2A8, Aradu.IZ6NY, Aradu.J14KY, Aradu.J4JEL, Aradu.J4Z1M, Aradu.J5W8K, Aradu.J8U59, Aradu.JAU6Z, Aradu.JHY01, Aradu.JPL38, Aradu.JRY4D, Aradu.JZP2Q, Aradu.K7JNV, Aradu.KA9AY, Aradu.KC643, Aradu.KW9BD, Aradu.KXB99, Aradu.KXE48, Aradu.L3X7G, Aradu.L5SI2, Aradu.L9DM3, Aradu.L9QRL, Aradu.LB1I3, Aradu.LNV6X,
Aradu.LQA0K, Aradu.LS8HD, Aradu.M1DIQ, Aradu.M2I8I, Aradu.M3LAX, Aradu.M4EZH, Aradu.M4U01, Aradu.M7BX0, Aradu.M84JZ, Aradu.MB5BQ, Aradu.MK9MK, Aradu.MN22D, Aradu.MZ2PS, Aradu.N2LUB, Aradu.N465M, Aradu.N4W3T, Aradu.N624Z, Aradu.N7IH5, Aradu.N89H5, Aradu.NB41M, Aradu.NBQ7X, Aradu.NC5JV, Aradu.NF6WC, Aradu.NK858, Aradu.NTG6B,
Aradu.NTS3Q, Aradu.NXB8U, Aradu.NY808, Aradu.P49BC, Aradu.P8FA6, Aradu.P9XN0, Aradu.PF2P3, Aradu.PHP4N, Aradu.PK5F8, Aradu.PUZ74, Aradu.Q08X0, Aradu.Q0E4A, Aradu.Q2T2Z, Aradu.Q44GX, Aradu.Q507J, Aradu.QBP76, Aradu.QFV3H, Aradu.QU5N8, Aradu.QU7YZ, Aradu.QW43Y, Aradu.QWS13, Aradu.R0QFU, Aradu.R1VD3, Aradu.R5AUE, Aradu.R5HU3,
Aradu.R7CC6, Aradu.R8UZU, Aradu.RBN0G, Aradu.RJG6Q, Aradu.RM1RY, Aradu.RS0GS, Aradu.RS38S, Aradu.RXD6L, Aradu.RY9YC, Aradu.RZZ9E, Aradu.S1JI9, Aradu.S1N5F, Aradu.S28UE, Aradu.S2UYW, Aradu.S4EX3, Aradu.S7Q4R, Aradu.SDR3Z, Aradu.SMT90, Aradu.SMZ6S, Aradu.SQ3SU, Aradu.SS9ID, Aradu.T15CE, Aradu.T1YYL, Aradu.T3JVJ, Aradu.T3UVI,
Aradu.T66V7, Aradu.T8LHC, Aradu.TJX3Q, Aradu.TTL74, Aradu.TV1C3, Aradu.TWK37, Aradu.TX2QD, Aradu.TYN4X, Aradu.U1NFR, Aradu.U3JJM, Aradu.U7FRB, Aradu.U974Q, Aradu.UFI9S, Aradu.UI4QX, Aradu.UL4GI, Aradu.UM6GV, Aradu.URD4R, Aradu.UTN5Z, Aradu.V2WMY, Aradu.V44AX, Aradu.V8F3D, Aradu.V8S72, Aradu.VA2KB, Aradu.VF73R, Aradu.VH5JB,
Aradu.VKC2C, Aradu.VKM3T, Aradu.VZS9Q, Aradu.W06MF, Aradu.W0P9E, Aradu.W0U1J, Aradu.W0UF5, Aradu.W51GD, Aradu.W75H1, Aradu.W9CPB, Aradu.WD2BP, Aradu.WRB0S, Aradu.WS35U, Aradu.WY3QK, Aradu.X132S, Aradu.X25CZ, Aradu.X29RU, Aradu.X3DNJ, Aradu.X53BV, Aradu.X57SP, Aradu.X5VFD, Aradu.X8SXD, Aradu.Y2LN9, Aradu.Y346R, Aradu.Y3FGT,
Aradu.Y5B7U, Aradu.Y8LHL, Aradu.Y8WJI, Aradu.YI2ZR, Aradu.YUN33, Aradu.YZQ69, Aradu.Z156R, Aradu.Z8ZMK, Aradu.ZF9CA, Aradu.ZHK3S, Aradu.ZM0JI, Aradu.ZQ62L, Aradu.ZSH0C, Aradu.ZSZ74, Aradu.ZT6AS

Regulon: Aradu.90MNJ targets
